Organism: Oryza alta
Source: MapMan bin assignment (PLAZA 5.0)

Genes assigned to this bin (2):
- GWHGAZTO027453
- GWHGAZTO077335

MapMan bin: Nucleotide metabolism > purines > ribonucleotide (RN) anabolism > aminoimidazole RN synthase
Identifier: 6.1.1.5
Parent bin: Nucleotide metabolism > purines > ribonucleotide (RN) anabolism
